Chorismate biosynthesis in Streptococcus thermophilus LMG 18311

Class: Metabolic intermediate biosynthesis. Proteins placed by automatic annotation (unreviewed entries).

Sub-pathway: chorismate from D-erythrose 4-phosphate and phosphoenolpyruvate
Step 1 of 7: 3-deoxy-7-phosphoheptulonate synthase (EC 2.5.1.54). Genes: aroG2 (stu1729, Q5M2S4), aroG1 (stu1728, Q5M2S5)
  D-erythrose 4-phosphate + phosphoenolpyruvate + H2O = 7-phospho-2-dehydro-3-deoxy-D-arabino-heptonate + phosphate [RHEA:14717]
Step 4 of 7: shikimate dehydrogenase (NADP(+)) (EC 1.1.1.25). Genes: aroE (stu0639, Q5M557)
  shikimate + NADP(+) = 3-dehydroshikimate + NADPH + H(+) [RHEA:17737]
Step 5 of 7: shikimate kinase (EC 2.7.1.71). Genes: aroK (stu0646, Q5M550)
  shikimate + ATP = 3-phosphoshikimate + ADP + H(+) [RHEA:13121]
